Path2Models BMID000000140771: Butanoate metabolism
Organism: Acinetobacter sp. (strain ADP1)
27 reactions and 61 genes.
The model assigns no subsystems; reactions are grouped by the KEGG pathway of their KEGG reaction, so a group may be only a fragment of its pathway. Arrows are two-way because the pipeline did not curate directions.

1. R03545 (MNXR5472_i), EC 1.1.1.-
   H(+) + butanal + NADPH <-> butan-1-ol + NADP(+)  (intracellular)
   Genes: ACIAD_RS00625 [ACIAD0133] or ACIAD_RS02000 [ACIAD0433] or ACIAD_RS03915 [ACIAD0849] or ACIAD_RS05800 [ACIAD1261] or mgrA [ACIAD1596] or ACIAD_RS07985 [ACIAD1731] or ACIAD_RS08410 [ACIAD1824] or ACIAD_RS09655 [ACIAD2104] or ACIAD_RS16080 [ACIAD3555]

2. R03544 (MNXR15352_i), EC 1.1.1.-
   H(+) + NADH(2-) + butanal <-> butan-1-ol + NAD(+)  (intracellular)
   Genes: ACIAD_RS00625 [ACIAD0133] or ACIAD_RS02000 [ACIAD0433] or ACIAD_RS03915 [ACIAD0849] or ACIAD_RS05800 [ACIAD1261] or mgrA [ACIAD1596] or ACIAD_RS07985 [ACIAD1731] or ACIAD_RS08410 [ACIAD1824] or ACIAD_RS09655 [ACIAD2104] or ACIAD_RS16080 [ACIAD3555]

3. (S)-3-Hydroxybutanoyl-CoA:NAD+ oxidoreductase (MNXR2899_i), EC 1.1.1.157, 1.1.1.211, 1.1.1.35
   H(+) + NADH(2-) + acetoacetyl-CoA(4-) <-> (S)-3-hydroxybutanoyl-CoA(4-) + NAD(+)  (intracellular)
   Genes: fadB [ACIAD0335] or ACIAD_RS13500 [ACIAD2989] or ACIAD_RS07785 [ACIAD1690]

4. (S)-3-Hydroxybutanoyl-CoA hydro-lyase (MNXR1863_i), EC 4.2.1.-, 4.2.1.116, 4.2.1.17, 4.2.1.55
   H2O + crotonoyl-CoA(4-) <-> (S)-3-hydroxybutanoyl-CoA(4-)  (intracellular)
   Genes: fadB [ACIAD0335] or ACIAD_RS07380 [ACIAD1608] or ACIAD_RS13500 [ACIAD2989] or MetaCyc_GJVV_1483_MONOMER or MetaCyc_GJVV_2427_MONOMER

5. (S)-3-Hydroxybutanoyl-CoA 3-epimerase (MNXR6494_i), EC 5.1.2.3
   (R)-3-hydroxybutanoyl-CoA(4-) <-> (S)-3-hydroxybutanoyl-CoA(4-)  (intracellular)
   Genes: fadB [ACIAD0335] or ACIAD_RS13500 [ACIAD2989] or MetaCyc_GJVV_2770_MONOMER

6. (S)-3-Hydroxybutanoyl-CoA:NADP+ oxidoreductase (MNXR5688_i), EC 1.1.1.157, 1.1.1.35
   H(+) + acetoacetyl-CoA(4-) + NADPH <-> (S)-3-hydroxybutanoyl-CoA(4-) + NADP(+)  (intracellular)
   Genes: ACIAD_RS07785 [ACIAD1690] or fadB [ACIAD0335] or ACIAD_RS13500 [ACIAD2989]

7. Succinate-semialdehyde:NADP+ oxidoreductase (MNXR4910_i), EC 1.2.1.16, 1.2.1.79
   2 H(+) + succinate(2-) + NADPH <-> 4-oxobutanoate + H2O + NADP(+)  (intracellular)
   Genes: ACIAD_RS04425 [ACIAD0960] or ACIAD_RS11530 [ACIAD2539] or ACIAD_RS15585 [ACIAD3445] or MetaCyc_GJVV_905_MONOMER or MetaCyc_GJVV_2363_MONOMER or MetaCyc_GJVV_3189_MONOMER

8. Succinate-semialdehyde:NAD+ oxidoreductase (MNXR4909_i), EC 1.2.1.16, 1.2.1.24
   2 H(+) + NADH(2-) + succinate(2-) <-> 4-oxobutanoate + H2O + NAD(+)  (intracellular)
   Genes: ACIAD_RS04425 [ACIAD0960] or ACIAD_RS11530 [ACIAD2539] or ACIAD_RS15585 [ACIAD3445]

9. (R)-3-Hydroxybutanoate:NAD+ oxidoreductase (MNXR943_i), EC 1.1.1.30
   (R)-3-hydroxybutanoate + NAD(+) <-> H(+) + NADH(2-) + acetoacetate  (intracellular)
   Genes: ACIAD_RS11395 [ACIAD2509] or MetaCyc_GJVV_2336_MONOMER

10. (S)-3-hydroxy-3-methylglutaryl-CoA acetoacetate-lyase (acetyl-CoA-forming) (MNXR2984_i), EC 4.1.3.4
   acetoacetate + acetyl-CoA(4-) <-> (3S)-3-hydroxy-3-methylglutaryl-CoA(5-)  (intracellular)
   Genes: ACIAD_RS12725 [ACIAD2820] or MetaCyc_GJVV_2614_MONOMER

11. succinyl-CoA:acetoacetate CoA-transferase (MNXR3946_i), EC 2.8.3.5
   acetoacetate + succinyl-CoA(5-) <-> acetoacetyl-CoA(4-) + succinate(2-)  (intracellular)
   Genes: ACIAD_RS11410 [ACIAD2513] or ACIAD_RS11415 [ACIAD2514]

12. Acetyl-CoA:acetyl-CoA C-acetyltransferase (MNXR341_i), EC 2.3.1.16, 2.3.1.9
   CoA + acetoacetyl-CoA(4-) <-> 2 acetyl-CoA(4-)  (intracellular)
   Genes: ACIAD_RS03195 [ACIAD0694] or ACIAD_RS07195 [ACIAD1569] or ACIAD_RS07400 [ACIAD1612] or ACIAD_RS07780 [ACIAD1689] or ACIAD_RS09100 [ACIAD1977] or ACIAD_RS11425 [ACIAD2516] or ACIAD_RS13495 [ACIAD2988]

13. Acetyl-CoA:formate C-acetyltransferase (MNXR4175_i), EC 1.97.1.4, 2.3.1.54
   CoA + pyruvate <-> acetyl-CoA(4-) + formate  (intracellular)
   Genes: ACIAD_RS04685 [ACIAD1017] or ACIAD_RS04690 [ACIAD1018] or ACIAD_RS04695 [ACIAD1019] or lpdA [ACIAD1020] or lpdA [ACIAD2874] or ACIAD_RS14215 [ACIAD3145] or ACIAD_RS15855 [ACIAD3506] or aceE [ACIAD3507]

14. pyruvate:ferredoxin 2-oxidoreductase (CoA-acetylating) (MNXR56605_i), EC 1.2.7.-, 1.2.7.1
   H(+) + CO(2) + reduced ferredoxin + acetyl-CoA(4-) <-> CoA + oxidized ferredoxin + pyruvate  (intracellular)
   Genes: ACIAD_RS04685 [ACIAD1017] or ACIAD_RS04690 [ACIAD1018] or ACIAD_RS04695 [ACIAD1019] or lpdA [ACIAD1020] or lpdA [ACIAD2874] or ACIAD_RS14215 [ACIAD3145] or ACIAD_RS15855 [ACIAD3506] or aceE [ACIAD3507]

15. pyruvate:pyruvate acetaldehydetransferase (decarboxylating) (MNXR392_i), EC 2.2.1.6, 4.1.3.18
   H(+) + 2 pyruvate <-> CO(2) + 2-acetyllactate  (intracellular)
   Genes: ACIAD_RS04600 [ACIAD0999] or ilvN [ACIAD3103] or ACIAD_RS14015 [ACIAD3104] or MetaCyc_GJVV_2872_MONOMER or MetaCyc_GJVV_2873_MONOMER

16. Glutaconyl-1-CoA carboxy-lyase (MNXR8533_i), EC 1.3.8.6, 4.1.1.70
   H(+) + trans-glutaconyl-CoA <-> CO(2) + crotonoyl-CoA(4-)  (intracellular)
   Genes: MetaCyc_GJVV_1570_MONOMER

17. Butanoyl-CoA:oxygen 2-oxidoreductase (MNXR54960_i), EC 1.3.3.6, 1.3.8.1, 1.3.8.7, 1.3.99.-, 1.3.99.2, 1.3.99.3
   H(+) + crotonoyl-CoA(4-) + FADH2 <-> H(+) + butanoyl-CoA + FAD  (intracellular)
   Genes: ACIAD_RS10420 [ACIAD2277] or ACIAD_RS07180 [ACIAD1566]

18. Butanoyl-CoA:(acceptor) 2,3-oxidoreductase (MNXR410_i), EC 1.3.1.44, 1.3.8.1, 1.3.99.2
   H(+) + NADH(2-) + crotonoyl-CoA(4-) <-> butanoyl-CoA + NAD(+)  (intracellular)
   Genes: ACIAD_RS07180 [ACIAD1566] or ACIAD_RS10420 [ACIAD2277]

19. Butanoyl-CoA:acetate CoA-transferase (MNXR980_i), EC 2.8.3.8
   acetyl-CoA(4-) + butyrate <-> butanoyl-CoA + acetate  (intracellular)

20. butanoyl-CoA:phosphate butanoyltransferase (MNXR5821_i), EC 2.3.1.19
   CoA + butanoyl phosphate(2-) <-> butanoyl-CoA + phosphate  (intracellular)
   Genes: MetaCyc_GJVV_2148_MONOMER

21. (R,R)-Butane-2,3-diol:NAD+ oxidoreductase (MNXR5668_i), EC 1.1.1.4
   H(+) + NADH(2-) + (R)-acetoin <-> (R,R)-butane-2,3-diol + NAD(+)  (intracellular)
   Genes: ACIAD_RS04705 [ACIAD1021] or ACIAD_RS04710 [ACIAD1022] or MetaCyc_GJVV_963_MONOMER

22. (R)-Acetoin:NAD+ oxidoreductase (MNXR9072_i), EC 1.1.1.303, 1.1.1.4, 1.1.1.5
   H(+) + NADH(2-) + butane-2,3-dione <-> (R)-acetoin + NAD(+)  (intracellular)
   Genes: ACIAD_RS04705 [ACIAD1021] or ACIAD_RS04710 [ACIAD1022]

23. (3R)-3-Hydroxybutanoyl-CoA hydro-lyase (MNXR154_i), EC 1.1.1.36, 4.2.1.55
   H2O + crotonoyl-CoA(4-) <-> (R)-3-hydroxybutanoyl-CoA(4-)  (intracellular)
   Genes: MetaCyc_GJVV_1522_MONOMER

24. 4-aminobutyrate transaminase (pyruvate dependent) (MNXR22781_i), EC 2.6.1.-, 2.6.1.96
   4-oxobutanoate + L-alanine zwitterion <-> 4-aminobutanoate + pyruvate  (intracellular)
   Genes: gabT [ACIAD3446]

25. 4-aminobutanoate:2-oxoglutarate aminotransferase (MNXR30569_i), EC 2.6.1.19
   4-oxobutanoate + L-glutamate <-> 4-aminobutanoate + 2-oxoglutarate  (intracellular)
   Genes: gabT [ACIAD3446] or MetaCyc_GJVV_3190_MONOMER

26. Succinate:ubiquinone oxidoreductase (MNXR35686_i), EC 1.3.5.1
   succinate(2-) + Ubiquinone <-> Ubiquinol + fumarate(2-)  (intracellular)
   Genes: ACIAD_RS12990 [ACIAD2879] or sdhA [ACIAD2880] or sdhD [ACIAD2881] or sdhC [ACIAD2882]

27. ATP:butanoate 1-phosphotransferase (MNXR6040_i), EC 2.7.2.7
   ATP + butyrate <-> butanoyl phosphate(2-) + ADP  (intracellular)

Genes: ACIAD_RS10420, ACIAD_RS07180, fadB, ACIAD_RS13500, ACIAD_RS07785, ACIAD_RS07380, MetaCyc_GJVV_1483_MONOMER, MetaCyc_GJVV_2427_MONOMER, MetaCyc_GJVV_2770_MONOMER, ACIAD_RS03195, ACIAD_RS07195, ACIAD_RS07400, ACIAD_RS07780, ACIAD_RS09100, ACIAD_RS11425, ACIAD_RS13495, ACIAD_RS12725, MetaCyc_GJVV_2614_MONOMER, ACIAD_RS11395, MetaCyc_GJVV_2336_MONOMER, ACIAD_RS11410, ACIAD_RS11415, ACIAD_RS04425, ACIAD_RS11530, ACIAD_RS15585, MetaCyc_GJVV_905_MONOMER, MetaCyc_GJVV_2363_MONOMER, MetaCyc_GJVV_3189_MONOMER, gabT, MetaCyc_GJVV_3190_MONOMER, ACIAD_RS04600, ilvN, ACIAD_RS14015, MetaCyc_GJVV_2872_MONOMER, MetaCyc_GJVV_2873_MONOMER, ACIAD_RS00625, ACIAD_RS02000, ACIAD_RS03915, ACIAD_RS05800, mgrA, ACIAD_RS07985, ACIAD_RS08410, ACIAD_RS09655, ACIAD_RS16080, ACIAD_RS04705, ACIAD_RS04710, MetaCyc_GJVV_963_MONOMER, ACIAD_RS04685, ACIAD_RS04690, ACIAD_RS04695, lpdA, ACIAD_RS14215, ACIAD_RS15855, aceE, ACIAD_RS12990, sdhA, sdhD, sdhC, MetaCyc_GJVV_1522_MONOMER, MetaCyc_GJVV_2148_MONOMER, MetaCyc_GJVV_1570_MONOMER